choline biosynthesis III

Organism: Ricinus communis
Source: CastorbeanCyc enzyme list, placed on PMN pathways by enzyme name (computationally predicted pathway/genome database)

Reactions in order:
1. H+ + phosphocholine + CTP => CDP-choline + diphosphate (EC 2.7.7.15; 2.7.7.15-RXN)
   enzyme: CTP:phosphocholine cytidylyltransferase, encoded by 27704.T000005
2. a 1,2-diacyl-sn-glycerol + CDP-choline => a phosphatidylcholine + CMP + H+ (EC 2.7.8.2; RXN-5781)
   enzyme: diacylglycerol cholinephosphotransferase, encoded by 30138.T000019, 29841.T000129
3. a phosphatidylcholine + H2O => a phosphatidate + choline + H+ (EC 3.1.4.4; PHOSCHOL-RXN)
   enzyme: phosphatidylcholine cholineesterase, encoded by 49501.T000001, 28320.T000068, 28694.T000025, 28725.T000003, 30128.T000330, 29726.T000209, 30170.T000702, 30174.T000339, 30190.T000338, 29784.T000015, 29841.T000111, 29848.T000093, 29848.T000187, 35423.T000001

Genes (17): 27704.T000005, 30138.T000019, 29841.T000129, 49501.T000001, 28320.T000068, 28694.T000025, 28725.T000003, 30128.T000330, 29726.T000209, 30170.T000702, 30174.T000339, 30190.T000338, 29784.T000015, 29841.T000111, 29848.T000093, 29848.T000187, 35423.T000001

Identifier: PWY-3561
Pathway class: Choline Biosynthesis
Part of: superpathway of choline biosynthesis
Evidence in the reference record: computational

Summary (from the reference record of this pathway):
General information: Choline is a fundamental metabolite in plants because of its contribution to the synthesis of the membrane phospholipid phosphatidylcholine, which accounts for 40 to 60% of lipids in non-plastid plant membranes [PMID 12215503]. Choline is also a precursor for the formation of glycine betaine (glycine betaine biosynthesis III (plants)) in certain plants such as spinach, where this osmoprotectant is accumulated and confers also tolerance to salinity, drought, and other environmental stresses. In addition choline has been recognized as an essential nutrient for humans [PMID 11481443]. The choline biosynthetic pathway enables plants to decouple choline synthesis from lipid metabolism (Kennedy pathway - diacylglycerol and triacylglycerol biosynthesis) and provides them with the metabolic flexibility to adapt to environmental conditions where large and variable amounts of choline are beneficial for survival [PMID 11461929]. Pathway information: The first step in choline biosynthesis is the direct decarboxylation of serine to ethanolamine [PMID 11461929], which is catalyzed by a serine decarboxylase unique to plants [PMID 14634155]. Ethanolamine is widely recognized as the entrance compound to choline biosynthesis. The pathway variant displayed (nucleotide pathway) represents the biosynthetic route as found in diverse plant families. The synthesis of choline from ethanolamine may take place at three parallel pathways, where three consecutive N-methylation steps are carried out either on free-bases, phospho-bases [PMID 10799484], phosphatidyl-bases [PMID 11481443] or a mixture of the latter. The synthesis of intermediates on both the phospho-base and phosphatidyl-base level includes the nucleotide pathway via CDP-phosphoaminoalcohol and the methylation pathway. However, it has been pointed out that the synthesis of phosphatidylethanolamine and phosphatidylcholine is characterized by a high degree of interaction and furcation on the various levels of arising intermediates. Consequently, it has been assumed that the reactions embedded in the nucleotide and methylation pathways may be two characteristics of one overall phosphoaminoalcohol pathway for the formation of phosphatidylcholine in plants. The release of choline from the different pathway levels is also species-specific. Phosphocholine can either be directly dephosphorylated to release choline as observed in spinach [PMID 12232019] or incorporated into phosphatidylcholine with the subsequent release of choline, as in tobacco [PMID 10806254]. The latter reaction has been shown to be specifically catalyzed by phospholipase D (phospholipases) in castor bean [PMID 8051126]. Although a well-defined physiological role of phospholipase D (PLD) still await further research, progress has been made to assign some members of the heterogeneous family of PLD's to distinct cellular functions. The remaining enzymes involved in this pathway, phosphoaminoalcohol cytidylyltransferase and CDP-aminoalcohol phosphotransferase, cover a broader spectrum of substrates. This may be beneficial to process the heterogeneous mixture of possible substrates but it also indicates that the pathway flux is probably controlled more upstream.
